AGORA2 Bacteroides fragilis ERR2230126: Heme synthesis
Organism: Bacteroides fragilis ERR2230126
4 reactions.

1. glutamate-1-semialdehyde aminotransferase (G1SAT), EC 5.4.3.8
   L-Glutamate 1-semialdehyde ⇌ 5-Amino-4-oxopentanoate  (cytosol)
   MetaNetX MNXR2422

2. Porphobilinogen Synthase (PPBNGS), EC 4.2.1.24
   2 5-Amino-4-oxopentanoate → 2 H2O + H+ + Porphobilinogen  (cytosol)
   Rhea 24067; KEGG R00036; MetaNetX MNXR103095

3. Hydroxymethylbilane Synthase (HMBS), EC 2.5.1.61, 4.3.1.8
   H2O + 4 Porphobilinogen → Hydroxymethylbilane + 4 Ammonium  (cytosol)
   Rhea 13188; KEGG R00084; MetaNetX MNXR100658

4. Uroporphyrinogen-Iii Synthase (UPP3S), EC 4.2.1.75
   Hydroxymethylbilane → H2O + Uroporphyrinogen III  (cytosol)
   KEGG R03165; MetaNetX MNXR105139